Organism: Monosporascus ibericus. Proteins placed by automatic annotation (unreviewed entries).

Sub-pathway: XMP from IMP
Step 1 of 1: IMP dehydrogenase (EC 1.1.1.205). Genes: DL764_006398 (A0A4Q4T6T8)
  IMP + NAD(+) + H2O = XMP + NADH + H(+) [RHEA:11708]

Pathway: XMP biosynthesis via de novo pathway (purine metabolism) in Monosporascus ibericus.
